Organism: Aquilegia oxysepala
Source: MapMan bin assignment (PLAZA 5.0)

Genes assigned to this bin (1):
- Aqoxy5G00856

MapMan bin: Redox homeostasis > thiol-based redox regulation > thioredoxin activities > Y-type thioredoxin
Identifier: 10.4.3.6
Parent bin: Redox homeostasis > thiol-based redox regulation > thioredoxin activities
